Butanoate metabolism - Methanothermobacter thermautotrophicus
KEGG pathway mth00650
Organism: Methanothermobacter thermautotrophicus (Prokaryotes > Archaea > Methanobacteriota > Methanothermobacter)
Projected from a reference pathway through KEGG orthologs, so not all of it need apply to this organism.
Class: Metabolism > Carbohydrate metabolism

[Reactions]
  Acetyl-CoA <=> Acetoacetyl-CoA. 2 Acetyl-CoA <=> CoA + Acetoacetyl-CoA (R00238, EC 2.3.1.9). Catalysed by acetyl-CoA C-acetyltransferase: MTH_793.
  Acetoacetyl-CoA + Acetyl-CoA => (S)-3-Hydroxy-3-methylglutaryl-CoA. (S)-3-Hydroxy-3-methylglutaryl-CoA + CoA <=> Acetyl-CoA + H2O + Acetoacetyl-CoA (R01978, EC 2.3.3.10). Catalysed by hydroxymethylglutaryl-CoA synthase: MTH_792.
  Pyruvate => (S)-2-Acetolactate. (S)-2-Acetolactate + CO2 <=> 2 Pyruvate (R00226, EC 2.2.1.6). Catalysed by acetolactate synthase I/II/III large subunit: MTH_1444, MTH_1602; acetolactate synthase I/III small subunit: MTH_1443.
  Pyruvate => Acetyl-CoA. 2 Reduced ferredoxin + Acetyl-CoA + CO2 + 2 H+ <=> 2 Oxidized ferredoxin + Pyruvate + CoA (R01196, EC 1.2.7.1, 1.2.7.11). Catalysed by pyruvate ferredoxin oxidoreductase alpha subunit: MTH_1739; pyruvate ferredoxin oxidoreductase beta subunit: MTH_1738; pyruvate ferredoxin oxidoreductase gamma subunit: MTH_1740; 2-oxoglutarate/2-oxoacid ferredoxin oxidoreductase subunit alpha: MTH_1033, MTH_536; 2-oxoglutarate/2-oxoacid ferredoxin oxidoreductase subunit beta: MTH_1034, MTH_537.
